Organism: Permianibacter aggregans. Proteins placed by automatic annotation (unreviewed entries).

Sub-pathway: L-alanine and anthranilate from L-kynurenine
Step 1 of 1: kynureninase (EC 3.7.1.3). Genes: kynU (EV696_11543, A0A4R6UKN3)
  L-kynurenine + H2O = anthranilate + L-alanine + H(+) [RHEA:16813]
  3-hydroxy-L-kynurenine + H2O = 3-hydroxyanthranilate + L-alanine + H(+) [RHEA:25143]

Pathway: L-kynurenine degradation (amino-acid degradation) in Permianibacter aggregans.
